A KEGG organism pathway
Organism: Lysinibacillus pakistanensis (Prokaryotes > Bacteria > Bacilli > Lysinibacillus)
Derived from the reference map by orthology, which does not show that the pathway is active here.

## Reactions
  D-Glucose 1-phosphate => UDP-glucose. UTP + D-Glucose 1-phosphate <=> Diphosphate + UDP-glucose (R00289, EC 2.7.7.9). Catalysed by UTP--glucose-1-phosphate uridylyltransferase: galU (GDS87_03160).
  D-Mannonate <=> 2-Dehydro-3-deoxy-D-gluconate. D-Mannonate <=> 2-Dehydro-3-deoxy-D-gluconate + H2O (R05606, EC 4.2.1.8). Catalysed by mannonate dehydratase: uxuA (GDS87_14275).
  D-Tagaturonate => D-Altronate. D-Altronate + NAD+ <=> D-Tagaturonate + NADH + H+ (R02555, EC 1.1.1.58). Catalysed by tagaturonate reductase: GDS87_14250.
  D-Altronate => 2-Dehydro-3-deoxy-D-gluconate. D-Altronate <=> 2-Dehydro-3-deoxy-D-gluconate + H2O (R01540, EC 4.2.1.7). Catalysed by altronate hydrolase: GDS87_14255.
  2,5-Dioxopentanoate => 2-Oxoglutarate. 2,5-Dioxopentanoate + NAD+ + H2O <=> 2-Oxoglutarate + NADH + H+ (R11768, EC 1.2.1.-). Catalysed by alpha-ketoglutaric semialdehyde dehydrogenase: GDS87_02100, GDS87_06500.
  2-Dehydro-3-deoxy-D-gluconate <=> (4S)-4,6-Dihydroxy-2,5-dioxohexanoate. 2-Dehydro-3-deoxy-D-gluconate + NAD+ <=> (4S)-4,6-Dihydroxy-2,5-dioxohexanoate + NADH + H+ (R01542, EC 1.1.1.127). Catalysed by 2-dehydro-3-deoxy-D-gluconate 5-dehydrogenase: GDS87_23975, GDS87_24025.
  D-Ribulose 5-phosphate <=> D-Xylulose 5-phosphate (R01529, EC 5.1.3.1). Catalysed by ribulose-phosphate 3-epimerase: GDS87_05090.

The pathway described above: Pentose and glucuronate interconversions - Lysinibacillus pakistanensis
KEGG pathway lpak00040
Class: Metabolism > Carbohydrate metabolism
